Nicotinate and nicotinamide metabolism - Kytococcus sedentarius
KEGG pathway kse00760
Organism: Kytococcus sedentarius (Prokaryotes > Bacteria > Actinomycetota > Kytococcus)
The steps and any description are KEGG's general ones. This genome's genes are matched to them by orthology.
Class: Metabolism > Metabolism of cofactors and vitamins

NAD biosynthesis, aspartate => quinolinate => NAD (module M00115, complete in this genome):
1) L-Aspartate => Iminoaspartate. L-Aspartate + Oxygen <=> Iminoaspartate + Hydrogen peroxide (R00481, EC 1.4.3.16). Catalysed by L-aspartate oxidase: Ksed_23160.
2) Iminoaspartate => Quinolinate. Quinolinate + 2 H2O + Orthophosphate <=> Iminoaspartate + Glycerone phosphate (R04292, EC 2.5.1.72). Catalysed by quinolinate synthase: Ksed_23170.
3) Quinolinate => Nicotinate D-ribonucleotide. Nicotinate D-ribonucleotide + Diphosphate + CO2 <=> Quinolinate + 5-Phospho-alpha-D-ribose 1-diphosphate (R03348, EC 2.4.2.19). Catalysed by nicotinate-nucleotide pyrophosphorylase (carboxylating): Ksed_23150.
4) Nicotinate D-ribonucleotide <=> Deamino-NAD+. ATP + Nicotinate D-ribonucleotide <=> Diphosphate + Deamino-NAD+ (R03005, EC 2.7.7.18). Catalysed by nicotinate-nucleotide adenylyltransferase: Ksed_11580.
5) Deamino-NAD+ => NAD+. ATP + Deamino-NAD+ + Ammonia <=> AMP + Diphosphate + NAD+ (R00189, EC 6.3.1.5). Catalysed by NAD+ synthase: Ksed_03120.

Further reactions:
* Succinate semialdehyde => Succinate. Succinate semialdehyde + NAD+ + H2O <=> Succinate + NADH + H+ (R00713, EC 1.2.1.16). Catalysed by succinate-semialdehyde dehydrogenase / glutarate-semialdehyde dehydrogenase: Ksed_09770, Ksed_11280, Ksed_11010.
* Succinate semialdehyde => Succinate. Succinate semialdehyde + NADP+ + H2O <=> Succinate + NADPH + H+ (R00714, EC 1.2.1.16, 1.2.1.79). Catalysed by succinate-semialdehyde dehydrogenase / glutarate-semialdehyde dehydrogenase: Ksed_09770, Ksed_11280, Ksed_11010.
* Nicotinate D-ribonucleotide <=> Nicotinate. Nicotinate D-ribonucleotide + Diphosphate + ADP + Orthophosphate <=> Nicotinate + 5-Phospho-alpha-D-ribose 1-diphosphate + ATP + H2O + H+ (R01724, EC 6.3.4.21). Catalysed by nicotinate phosphoribosyltransferase: Ksed_10690.
* Nicotinate D-ribonucleotide => Nicotinate D-ribonucleoside. Nicotinate D-ribonucleotide + H2O <=> Nicotinate D-ribonucleoside + Orthophosphate (R03346, EC 3.1.3.5). Catalysed by 5'-nucleotidase: Ksed_07100.
* Nicotinate D-ribonucleoside <=> Nicotinate. Nicotinate D-ribonucleoside + Orthophosphate <=> Nicotinate + alpha-D-Ribose 1-phosphate + H+ (R02295, EC 2.4.2.1). Catalysed by purine-nucleoside phosphorylase: Ksed_08170; purine-nucleoside phosphorylase: Ksed_10970.
* Deamino-NAD+ => Nicotinate D-ribonucleotide. Deamino-NAD+ + H2O <=> AMP + Nicotinate D-ribonucleotide (R03004, EC 3.6.1.22, 3.6.1.9). Catalysed by NAD+ diphosphatase: Ksed_19160; nucleoside triphosphate diphosphatase: Ksed_07030.
* Nicotinamide => Nicotinate. Nicotinamide + H2O <=> Nicotinate + Ammonia (R01268, EC 3.5.1.19). Catalysed by nicotinamidase/pyrazinamidase: Ksed_10680.
* NAD+ => Nicotinamide D-ribonucleotide. NAD+ + H2O <=> AMP + Nicotinamide D-ribonucleotide (R00103, EC 3.6.1.22, 3.6.1.9). Catalysed by NAD+ diphosphatase: Ksed_19160; nucleoside triphosphate diphosphatase: Ksed_07030.
* Nicotinamide D-ribonucleotide <=> NAD+. ATP + Nicotinamide D-ribonucleotide <=> Diphosphate + NAD+ (R00137, EC 2.7.7.18). Catalysed by nicotinate-nucleotide adenylyltransferase: Ksed_11580.
* NAD+ => NADP+. ATP + NAD+ <=> ADP + NADP+ (R00104, EC 2.7.1.23). Catalysed by NAD+ kinase: Ksed_12380.
* NAD+ => Nicotinamide. NAD+ + Histone N6-acetyl-L-lysine + H2O <=> Nicotinamide + Histone-L-lysine + O-Acetyl-ADP-ribose + H+ (R10633, EC 2.3.1.286). Catalysed by NAD-dependent protein deacetylase/lipoamidase: Ksed_05780.
* NAD+ => Nicotinamide. NAD+ + Protein N6-acetyl-L-lysine + H2O <=> Nicotinamide + Protein lysine + O-Acetyl-ADP-ribose + H+ (R10634, EC 2.3.1.286). Catalysed by NAD-dependent protein deacetylase/lipoamidase: Ksed_05780.
* Nicotinamide D-ribonucleotide => Nicotinate D-ribonucleotide. Nicotinamide D-ribonucleotide + H2O <=> Nicotinate D-ribonucleotide + Ammonia (R02322, EC 3.5.1.42). Catalysed by nicotinamide-nucleotide amidase: Ksed_17980.
* Nicotinamide D-ribonucleotide => Nicotinamide-beta-riboside. Nicotinamide D-ribonucleotide + H2O <=> Nicotinamide-beta-riboside + Orthophosphate (R02323, EC 3.1.3.5). Catalysed by 5'-nucleotidase: Ksed_07100.
* Nicotinamide-beta-riboside <=> Nicotinamide. Nicotinamide-beta-riboside + Orthophosphate <=> Nicotinamide + alpha-D-Ribose 1-phosphate (R02294, EC 2.4.2.1). Catalysed by purine-nucleoside phosphorylase: Ksed_08170; purine-nucleoside phosphorylase: Ksed_10970.

Compounds on the reference map, across all species:
NAD+; NADP+; Pyruvate; Succinate; L-Aspartate; Glycerone phosphate; Fumarate; Nicotinamide; Propanoate; Succinate semialdehyde; Nicotinate; 4-Aminobutanoate; Nicotinamide D-ribonucleotide; Nicotine; Deamino-NAD+; 2,3-Dimethylmaleate; 6-Hydroxynicotinate; (S)-6-Hydroxynicotine; 2,5-Dihydroxypyridine; Nicotinate D-ribonucleotide; 6-Hydroxypseudooxynicotine; Maleic acid; Maleamate; Methylitaconate; 1-Methylnicotinamide; 2-Methyleneglutarate; (R)-6-Hydroxynicotine; 2,6-Dihydroxypyridine; Nicotinamide-beta-riboside; 2,3,6-Trihydroxypyridine; (2R,3S)-2,3-Dimethylmalate; Quinolinate; 6-Oxo-1,4,5,6-tetrahydronicotinate; Nicotinurate; Iminoaspartate; Nicotinate D-ribonucleoside; N1-Methyl-2-pyridone-5-carboxamide; N1-Methyl-4-pyridone-5-carboxamide; 1-Methylpyrrolinium; 2,6-Dihydroxynicotinate; 2,6-Dihydroxypseudooxynicotine; 4-Methylaminobutyrate; 2,6-Dihydroxy-N-methylmyosmine; Blue pigment; 2-Formylglutarate; (R)-Nicotine; (S)-2-(Hydroxymethyl)glutarate; N-Formylmaleamic acid; 4-Oxo-1-(3-pyridyl)-1-butanone; 3-Succinoylpyridine; 6-Hydroxy-3-succinoylpyridine; Pseudooxynicotine; 3,3'-Bipyridine-2,2',5,5',6,6'-hexol; 5-(N-Methyl-4,5-dihydro-1H-pyrrol-2-yl)pyridin-2-ol; N-Methylmyosmine

Modules complete in this genome:
* NAD biosynthesis, aspartate => quinolinate => NAD (M00115)

Related pathways:
* Citrate cycle (TCA cycle); Alanine, aspartate and glutamate metabolism; Tryptophan metabolism; Pyruvate metabolism; C5-Branched dibasic acid metabolism
